Organism: Ornithinimicrobium pratense. Proteins placed by automatic annotation (unreviewed entries).

Sub-pathway: carbamoyl phosphate from bicarbonate
Step 1 of 1: carbamoyl-phosphate synthase (glutamine-hydrolyzing) (EC 6.3.5.5). Genes: carA (FY030_08755, A0A5J6VAE6)
  hydrogencarbonate + L-glutamine + 2 ATP + H2O = carbamoyl phosphate + L-glutamate + 2 ADP + phosphate + 2 H(+) [RHEA:18633]
  L-glutamine + H2O = L-glutamate + NH4(+) [RHEA:15889]
Step 1 of 1: carbamoyl-phosphate synthase (glutamine-hydrolyzing) (EC 6.3.5.5); carbamoyl-phosphate synthase (ammonia) (EC 6.3.4.16). Genes: carB (FY030_08750, A0A5J6V4S8)
  hydrogencarbonate + L-glutamine + 2 ATP + H2O = carbamoyl phosphate + L-glutamate + 2 ADP + phosphate + 2 H(+) [RHEA:18633]
  hydrogencarbonate + NH4(+) + 2 ATP = carbamoyl phosphate + 2 ADP + phosphate + 2 H(+) [RHEA:18029]

Sub-pathway: L-arginine from L-ornithine and carbamoyl phosphate
Step 2 of 3: argininosuccinate synthase (EC 6.3.4.5). Genes: argG (FY030_12050, A0A5J6V628)
  L-citrulline + L-aspartate + ATP = 2-(N(omega)-L-arginino)succinate + AMP + diphosphate + H(+) [RHEA:10932]
Step 3 of 3: argininosuccinate lyase (EC 4.3.2.1). Genes: argH (FY030_08945, A0A5J6V6Z1)
  2-(N(omega)-L-arginino)succinate = fumarate + L-arginine [RHEA:24020]

Not placed at a step:
Other members. Genes: argR (FY030_08950, A0A5J6V6X9)

Pathway: L-arginine biosynthesis (amino-acid biosynthesis) in Ornithinimicrobium pratense.
